A KEGG organism pathway
Organism: Dyella terrae (Prokaryotes > Bacteria > other Gammaproteobacteria > Dyella)
The steps and any description are KEGG's general ones. This genome's genes are matched to them by orthology.

Reaction sequence 1 (genes listed for only part of it):
1. Acetyl-CoA => Pyruvate. Reaction R01196 or R10866. No gene is listed for this step.
2. Pyruvate => Phosphoenolpyruvate. ATP + Pyruvate + H2O <=> AMP + Phosphoenolpyruvate + Orthophosphate (R00199, EC 2.7.9.2). Catalysed by pyruvate, water dikinase: DYST_00888.
3. Phosphoenolpyruvate => Oxaloacetate. Orthophosphate + Oxaloacetate <=> H2O + Phosphoenolpyruvate + CO2 (R00345, EC 4.1.1.31). Catalysed by phosphoenolpyruvate carboxylase: DYST_03844.
4. Oxaloacetate => (S)-Malate. (S)-Malate + NAD+ <=> Oxaloacetate + NADH + H+ (R00342, EC 1.1.1.37). Catalysed by malate dehydrogenase: DYST_01340.
5. (S)-Malate <=> Fumarate. (S)-Malate <=> Fumarate + H2O (R01082, EC 4.2.1.2). Catalysed by fumarate hydratase, class I: DYST_04091; fumarate hydratase, class II: DYST_00039.
6. Fumarate <=> Succinate. Quinone + Succinate <=> Hydroquinone + Fumarate (R02164, EC 1.3.5.1). Catalysed by succinate dehydrogenase flavoprotein subunit: DYST_04861; succinate dehydrogenase iron-sulfur subunit: DYST_04862; succinate dehydrogenase cytochrome b subunit: DYST_04859; succinate dehydrogenase membrane anchor subunit: DYST_04860.
7. Succinate => Succinyl-CoA. ATP + Succinate + CoA <=> ADP + Orthophosphate + Succinyl-CoA (R00405, EC 6.2.1.5). Catalysed by succinyl-CoA synthetase alpha subunit: DYST_03987; succinyl-CoA synthetase beta subunit: DYST_03986.
8. Succinyl-CoA => 2-Oxoglutarate. Reaction R01197. No gene is listed for this step.
9. 2-Oxoglutarate => Isocitrate. Isocitrate + NADP+ <=> 2-Oxoglutarate + CO2 + NADPH + H+ (R00267, EC 1.1.1.42). Catalysed by isocitrate dehydrogenase: DYST_03364.
10. Isocitrate => cis-Aconitate. Isocitrate <=> cis-Aconitate + H2O (R01900, EC 4.2.1.3). Catalysed by aconitate hydratase: DYST_00261; aconitate hydratase 2 / 2-methylisocitrate dehydratase: DYST_00264.
11. cis-Aconitate => Citrate. Citrate <=> cis-Aconitate + H2O (R01325, EC 4.2.1.3). Catalysed by aconitate hydratase: DYST_00261; aconitate hydratase 2 / 2-methylisocitrate dehydratase: DYST_00264.
12. Citrate => (3S)-Citryl-CoA. Reaction R01322. No gene is listed for this step.
13. (3S)-Citryl-CoA => Oxaloacetate + Acetyl-CoA. Reaction R00354. No gene is listed for this step.

Further reactions:
Acetyl-CoA => Malonyl-CoA. ATP + Acetyl-CoA + HCO3- <=> ADP + Orthophosphate + Malonyl-CoA (R00742, EC 6.4.1.2). Catalysed by acetyl-CoA carboxylase, biotin carboxylase subunit: DYST_02477; acetyl-CoA carboxylase carboxyl transferase subunit alpha: DYST_04471; acetyl-CoA carboxylase carboxyl transferase subunit beta: DYST_01204; acetyl-CoA carboxylase biotin carboxyl carrier protein: DYST_02476.
Acetoacetyl-CoA => Acetyl-CoA. 2 Acetyl-CoA <=> CoA + Acetoacetyl-CoA (R00238, EC 2.3.1.9). Catalysed by acetyl-CoA C-acetyltransferase: DYST_01616, DYST_02999, DYST_00464, DYST_01089.
10-Formyltetrahydrofolate => 5,10-Methenyltetrahydrofolate. 5,10-Methenyltetrahydrofolate + H2O <=> 10-Formyltetrahydrofolate + H+ (R01655, EC 3.5.4.9). Catalysed by methylenetetrahydrofolate dehydrogenase (NADP+) / methenyltetrahydrofolate cyclohydrolase: DYST_00451.
5,10-Methenyltetrahydrofolate => 5,10-Methylenetetrahydrofolate. 5,10-Methylenetetrahydrofolate + NADP+ <=> 5,10-Methenyltetrahydrofolate + NADPH (R01220, EC 1.5.1.5). Catalysed by methylenetetrahydrofolate dehydrogenase (NADP+) / methenyltetrahydrofolate cyclohydrolase: DYST_00451.
5,10-Methylenetetrahydrofolate => 5-Methyltetrahydrofolate. 5-Methyltetrahydrofolate + NAD+ <=> 5,10-Methylenetetrahydrofolate + NADH + H+ (R07168, EC 1.5.1.54). Catalysed by methylenetetrahydrofolate reductase (NADH): DYST_03829.
Acetate => Acetyl-CoA. ATP + Acetate + CoA <=> AMP + Diphosphate + Acetyl-CoA (R00235, EC 6.2.1.1). Catalysed by acetyl-CoA synthetase: DYST_03077.

This pathway is Carbon fixation pathways in prokaryotes - Dyella terrae.
KEGG pathway dta00720
Class: Metabolism > Energy metabolism

Carbon fixation is an important pathway for autotrophs living in various environments. Plants and cyanobacteria fix CO2 as organic compounds using solar energy mainly by the reductive pentose phosphate cycle (also called Calvin cycle, Calvin-Benson cycle, or Calvin-Benson-Bassham cycle). There are, at least, five additional carbon fixation pathways known to exist in autotrophic bacteria and archaea, which differ in reducing compounds, energy source, and oxygen sensitivity of enzymes. (i) The reductive citric acid cycle (Arnon-Buchanan cycle) is found in microaerophiles and anaerobes, such as green sulfur bacteria. In one complete turn of this cycle, four molecules of CO2 are fixed by the enzymes that are sensitive to oxygen, resulting in the production of one molecule of oxaloacetate, which is itself an intermediate of the cycle. (ii) The reductive acetyl-CoA pathway (Wood-Ljungdahl pathway) is found in strictly anaerobic bacteria and archaea (Proteobacteria, Planctomycetes, Spirochaetes, and Euryarchaeota), some of which are methane-forming. A bifunctional enzyme, carbon monoxide dehydrogenase/acetyl-CoA synthase, catalyzes the reactions from CO2 to CO and from CO2 to a methyl group, and then to generate acetyl-CoA. (iii) The 3-hydroxypropionate bicycle is found in some green non-sulphur bacteria of the family Chloroflexaceae. In one complete turn of this bicycle, three molecules of bicarbonate are converted into one molecule of pyruvate. In addition, this bicycle provides the secondary benefit of useful intermediates for biosynthesis: acetyl-CoA, glyoxylate, and succinyl-CoA. (iv) The hydroxypropionate-hydroxybutyrate cycle is found in aerobic Crenarchaeota, Acidianus, Metallosphaera, and Sulfolobales. Some of the intermediates and the carboxylation reactions are the same as in the 3-hydroxypropionate bicycle. One complete turn of this cycle generates two molecules of acetyl-CoA, one of which is reutilized in the the cycle and the other is removed for cell material biosynthesis. (v) The dicarboxylate-hydroxybutyrate cycle was named after its intermediates: succinate (a kind of dicarboxylate) and hydroxybutyrate. This cycle has been found only in Ignicoccus hospitals, a strictly anaerobic hyperthermophilic archaea. Recent genome study suggests that this cycle may exist in Desulfurococcales (to which Ignicoccus belongs) and Thermoproteales (a taxon close to the origin of archaea). The first half of the cycle, from acetyl-CoA to succinate-CoA, corresponds to the reductive citric acid cycle and the latter half of the cycle, from succinate-CoA to two molecules of acetyl-CoA, corresponds to the hydroxypropionate-hydroxybutyrate cycle.
